16bestgem Scytosiphon promiscuus MALE: gluconeogenesis II (Methanobacterium thermoautotrophicum)
Organism: Scytosiphon promiscuus
9 reactions and 55 genes.

- 2-phospho-D-glycerate ⇌ phosphoenolpyruvate + H2O in the cytosol. 2-Phospho-D-glycerate hydro-lyase, encoded by (S_promiscuus_M_contig14_2866_1) or (S_promiscuus_M_contig4_12123_1) or (S_promiscuus_M_contig13_2275_1) or (S_promiscuus_M_contig30_9597_1).
- phosphoenolpyruvate + hydrogencarbonate → phosphate + oxaloacetate in the cytosol. PEP carboxylase, encoded by (S_promiscuus_M_contig48_14078_1) or (S_promiscuus_M_contig7_17017_1).
- H+ + phosphoenolpyruvate + ADP → pyruvate + ATP in the cytosol. ATP:pyruvate O2-phosphotransferase, encoded by (S_promiscuus_M_contig14_2867_1) or (S_promiscuus_M_contig42_13280_1) or (S_promiscuus_M_contig3_9101_1) or (S_promiscuus_M_contig5_14930_1) or (S_promiscuus_M_contig1_561_1).
- pyruvate + hydrogencarbonate + ATP → H+ + oxaloacetate + ADP + phosphate in the cytosol. Pyruvate:carbon-dioxide ligase (ADP-forming), encoded by (S_promiscuus_M_contig31_9965_1) or (S_promiscuus_M_contig4_12497_1).
- 2-phospho-D-glycerate ⇌ 3-phospho-D-glycerate in the cytosol. phosphoglycerate mutase, encoded by (S_promiscuus_M_contig9_19031_1) or (S_promiscuus_M_contig3_8798_1) or (S_promiscuus_M_contig3_9419_1 and S_promiscuus_M_contig3_9418_1) or (S_promiscuus_M_contig26_7517_1) or (S_promiscuus_M_contig39_11801_1) or (S_promiscuus_M_contig1_509_1) or (S_promiscuus_M_contig52_15290_1) or (S_promiscuus_M_contig59_15895_1) or (S_promiscuus_M_contig31_9927_1) or (S_promiscuus_M_contig36_11178_1) or (S_promiscuus_M_contig14_2893_1) or (S_promiscuus_M_contig9_19121_1).
- β-D-fructofuranose 1,6-bisphosphate ⇌ D-glyceraldehyde 3-phosphate + glycerone phosphate in the cytosol. 1,6-Diphosphofructose aldolase, encoded by (S_promiscuus_M_contig56_15638_1 and S_promiscuus_M_contig56_15637_1) or (S_promiscuus_M_contig11_1594_1) or (S_promiscuus_M_contig48_14054_1) or (S_promiscuus_M_contig6_15980_1) or (S_promiscuus_M_contig2_5274_1) or (S_promiscuus_M_contig7_17065_1) or (S_promiscuus_M_contig4_12542_1) or (S_promiscuus_M_contig16_3410_1) or (S_promiscuus_M_contig9_18998_1) or (S_promiscuus_M_contig56_15638_1) or (S_promiscuus_M_contig56_15637_1) or (S_promiscuus_M_contig4_12542_1 and S_promiscuus_M_contig9_18998_1) or (S_promiscuus_M_contig44_13467_1) or (S_promiscuus_M_contig11_1518_1).
- D-glyceraldehyde 3-phosphate ⇌ glycerone phosphate in the cytosol. D-Glyceraldehyde-3-phosphate ketol-isomerase, encoded by (S_promiscuus_M_contig22_6542_1) or (S_promiscuus_M_contig65_16864_1) or (S_promiscuus_M_contig31_9842_1) or (S_promiscuus_M_contig22_6421_1).
- α-D-glucose 6-phosphate ⇌ β-D-fructofuranose 6-phosphate in the cytosol. beta-D-Glucose 6-phosphate ketol-isomerase, encoded by (S_promiscuus_M_contig18_4293_1) or (S_promiscuus_M_contig46_13898_1) or (S_promiscuus_M_contig12_1845_1) or (S_promiscuus_M_contig21_6187_1) or (S_promiscuus_M_contig12_1845_1 and S_promiscuus_M_contig46_13898_1).
- hydrogencarbonate + H+ ⇌ CO2 + H2O in the cytosol. carbonate dehydratase, encoded by (S_promiscuus_M_contig13_2473_1 and S_promiscuus_M_contig34_10573_1 and S_promiscuus_M_contig13_2468_1 and S_promiscuus_M_contig13_2471_1) or (S_promiscuus_M_contig19_4367_1 and S_promiscuus_M_contig3_9183_1) or (S_promiscuus_M_contig31_9958_1) or (S_promiscuus_M_contig13_2468_1) or (S_promiscuus_M_contig19_4367_1) or (S_promiscuus_M_contig3_9183_1) or (S_promiscuus_M_contig13_2473_1 and S_promiscuus_M_contig34_10573_1 and S_promiscuus_M_contig13_2471_1) or (S_promiscuus_M_contig3_8716_1) or (S_promiscuus_M_contig9_18759_1).

Genes: S_promiscuus_M_contig14_2866_1, S_promiscuus_M_contig4_12123_1, S_promiscuus_M_contig13_2275_1, S_promiscuus_M_contig30_9597_1, S_promiscuus_M_contig9_19031_1, S_promiscuus_M_contig3_8798_1, S_promiscuus_M_contig3_9419_1, S_promiscuus_M_contig3_9418_1, S_promiscuus_M_contig26_7517_1, S_promiscuus_M_contig39_11801_1, S_promiscuus_M_contig1_509_1, S_promiscuus_M_contig52_15290_1, S_promiscuus_M_contig59_15895_1, S_promiscuus_M_contig31_9927_1, S_promiscuus_M_contig36_11178_1, S_promiscuus_M_contig14_2893_1, S_promiscuus_M_contig9_19121_1, S_promiscuus_M_contig56_15638_1, S_promiscuus_M_contig56_15637_1, S_promiscuus_M_contig11_1594_1, S_promiscuus_M_contig48_14054_1, S_promiscuus_M_contig6_15980_1, S_promiscuus_M_contig2_5274_1, S_promiscuus_M_contig7_17065_1, S_promiscuus_M_contig4_12542_1, S_promiscuus_M_contig16_3410_1, S_promiscuus_M_contig9_18998_1, S_promiscuus_M_contig44_13467_1, S_promiscuus_M_contig11_1518_1, S_promiscuus_M_contig48_14078_1, S_promiscuus_M_contig7_17017_1, S_promiscuus_M_contig14_2867_1, S_promiscuus_M_contig42_13280_1, S_promiscuus_M_contig3_9101_1, S_promiscuus_M_contig5_14930_1, S_promiscuus_M_contig1_561_1, S_promiscuus_M_contig18_4293_1, S_promiscuus_M_contig46_13898_1, S_promiscuus_M_contig12_1845_1, S_promiscuus_M_contig21_6187_1, S_promiscuus_M_contig31_9965_1, S_promiscuus_M_contig4_12497_1, S_promiscuus_M_contig13_2473_1, S_promiscuus_M_contig34_10573_1, S_promiscuus_M_contig13_2468_1, S_promiscuus_M_contig13_2471_1, S_promiscuus_M_contig19_4367_1, S_promiscuus_M_contig3_9183_1, S_promiscuus_M_contig31_9958_1, S_promiscuus_M_contig3_8716_1, S_promiscuus_M_contig9_18759_1, S_promiscuus_M_contig22_6542_1, S_promiscuus_M_contig65_16864_1, S_promiscuus_M_contig31_9842_1, S_promiscuus_M_contig22_6421_1